Protein modification > lipidation > Cys-linked prenylation > farnesylcysteine recycling > farnesol kinase (FOLK)
Oryza sativa Japonica Group, MapMan bin assignment (MapMan store resource 541)

Identifier: 18.3.2.2.3
Parent bin: Protein modification > lipidation > Cys-linked prenylation > farnesylcysteine recycling

Genes assigned to this bin (3):
- LOC4349551 (probable phytol kinase 2, chloroplastic)
- LOC4327435 (probable phytol kinase 2, chloroplastic)
- LOC4351259 (probable phytol kinase 2, chloroplastic)
